MapMan bin: Protein biosynthesis > ribosome biogenesis > large ribosomal subunit (LSU) > LSU proteome > component RPL28
Species: Lactuca sativa
Database: MapMan bin assignment (PLAZA 5.0)
Identifier: 17.1.2.1.29
Parent bin: Protein biosynthesis > ribosome biogenesis > large ribosomal subunit (LSU) > LSU proteome

Genes assigned to this bin (2):
- Lsat_1_v5_gn_4_96020
- Lsat_1_v5_gn_5_134080
